Organism: Penicillium ucsense. Proteins placed by automatic annotation (unreviewed entries).

Sub-pathway: phosphatidylethanolamine from CDP-diacylglycerol
Step 1 of 2: CDP-diacylglycerol--serine O-phosphatidyltransferase (EC 2.7.8.8). Genes: PECM_007616 (A0A8J8WJ19)
  a CDP-1,2-diacyl-sn-glycerol + L-serine = a 1,2-diacyl-sn-glycero-3-phospho-L-serine + CMP + H(+) [RHEA:16913]
Step 2 of 2: phosphatidylserine decarboxylase (EC 4.1.1.65). Genes: PSD1 (PECM_006061, A0A8J8W2L4), PSD2 (PECM_008252, A0A8J8WIQ0)
  a 1,2-diacyl-sn-glycero-3-phospho-L-serine + H(+) = a 1,2-diacyl-sn-glycero-3-phosphoethanolamine + CO2 [RHEA:20828]

Not placed at a step:
Other members. Genes: PECM_008441 (A0A8J8WHE8)

Pathway: phosphatidylethanolamine biosynthesis (phospholipid metabolism) in Penicillium ucsense.
